Organism: Verticillium longisporum. Proteins placed by automatic annotation (unreviewed entries).

Sub-pathway: L-homocysteine from S-adenosyl-L-homocysteine
Step 1 of 1: adenosylhomocysteinase (EC 3.13.2.1). Genes: BN1708_005526 (A0A0G4MBQ6), BN1708_005527 (A0A0G4MCQ7)
  S-adenosyl-L-homocysteine + H2O = L-homocysteine + adenosine [RHEA:21708]

Pathway: L-homocysteine biosynthesis (amino-acid biosynthesis) in Verticillium longisporum.
